A KEGG organism pathway
Organism: Gordonia sihwensis (Prokaryotes > Bacteria > Actinomycetota > Gordonia)
The steps and any description are KEGG's general ones. This genome's genes are matched to them by orthology.

Reaction sequence 1 (genes listed for only part of it):
Step 1: D-Glyceraldehyde 3-phosphate + Pyruvate <=> 1-Deoxy-D-xylulose 5-phosphate. Pyruvate + D-Glyceraldehyde 3-phosphate <=> 1-Deoxy-D-xylulose 5-phosphate + CO2 (R05636, EC 2.2.1.7). Catalysed by 1-deoxy-D-xylulose-5-phosphate synthase: dxs (P5P27_08460).
Step 2: 1-Deoxy-D-xylulose 5-phosphate => 2-C-Methyl-D-erythritol 4-phosphate. 2-C-Methyl-D-erythritol 4-phosphate + NADP+ <=> 1-Deoxy-D-xylulose 5-phosphate + NADPH + H+ (R05688, EC 1.1.1.267). Catalysed by 1-deoxy-D-xylulose-5-phosphate reductoisomerase: dxr (P5P27_07660).
Step 3: 2-C-Methyl-D-erythritol 4-phosphate => 4-(Cytidine 5'-diphospho)-2-C-methyl-D-erythritol. 2-C-Methyl-D-erythritol 4-phosphate + CTP <=> 4-(Cytidine 5'-diphospho)-2-C-methyl-D-erythritol + Diphosphate (R05633, EC 2.7.7.60). Catalysed by 2-C-methyl-D-erythritol 4-phosphate cytidylyltransferase: ispD (P5P27_01430).
Step 4: 4-(Cytidine 5'-diphospho)-2-C-methyl-D-erythritol => 2-Phospho-4-(cytidine 5'-diphospho)-2-C-methyl-D-erythritol. 4-(Cytidine 5'-diphospho)-2-C-methyl-D-erythritol + ATP <=> 2-Phospho-4-(cytidine 5'-diphospho)-2-C-methyl-D-erythritol + ADP (R05634, EC 2.7.1.148). Catalysed by 4-diphosphocytidyl-2-C-methyl-D-erythritol kinase: P5P27_03490.
Step 5: 2-Phospho-4-(cytidine 5'-diphospho)-2-C-methyl-D-erythritol => 2-C-Methyl-D-erythritol 2,4-cyclodiphosphate. 2-Phospho-4-(cytidine 5'-diphospho)-2-C-methyl-D-erythritol <=> 2-C-Methyl-D-erythritol 2,4-cyclodiphosphate + CMP (R05637, EC 4.6.1.12). Catalysed by 2-C-methyl-D-erythritol 2,4-cyclodiphosphate synthase: ispF (P5P27_01435).
Step 6: 2-C-Methyl-D-erythritol 2,4-cyclodiphosphate => 1-Hydroxy-2-methyl-2-butenyl 4-diphosphate. 2-C-Methyl-D-erythritol 2,4-cyclodiphosphate + 2 Reduced ferredoxin <=> 1-Hydroxy-2-methyl-2-butenyl 4-diphosphate + H2O + 2 Oxidized ferredoxin (R08689, EC 1.17.7.1). Catalysed by (E)-4-hydroxy-3-methylbut-2-enyl-diphosphate synthase: ispG (P5P27_07675). Alternatively: 1-Hydroxy-2-methyl-2-butenyl 4-diphosphate + H2O + Oxidized flavodoxin <=> 2-C-Methyl-D-erythritol 2,4-cyclodiphosphate + Reduced flavodoxin (R10859, EC 1.17.7.3). Catalysed by (E)-4-hydroxy-3-methylbut-2-enyl-diphosphate synthase: ispG.
Step 7: 1-Hydroxy-2-methyl-2-butenyl 4-diphosphate => Isopentenyl diphosphate. 1-Hydroxy-2-methyl-2-butenyl 4-diphosphate + 2 Reduced ferredoxin + 2 H+ <=> Isopentenyl diphosphate + 2 Oxidized ferredoxin + H2O (R05884, EC 1.17.7.4). Catalysed by 4-hydroxy-3-methylbut-2-en-1-yl diphosphate reductase: P5P27_04330.
Step 8: Isopentenyl diphosphate <=> Dimethylallyl diphosphate. Reaction R01123. No gene is listed for this step.

Reaction sequence 2:
Step 1: Dimethylallyl diphosphate + Isopentenyl diphosphate => Geranyl diphosphate. Dimethylallyl diphosphate + Isopentenyl diphosphate <=> Diphosphate + Geranyl diphosphate (R01658, EC 2.5.1.1). Catalysed by geranylgeranyl diphosphate synthase, type I: P5P27_11340.
Step 2: Geranyl diphosphate + Isopentenyl diphosphate => trans,trans-Farnesyl diphosphate. Geranyl diphosphate + Isopentenyl diphosphate <=> Diphosphate + trans,trans-Farnesyl diphosphate (R02003, EC 2.5.1.10). Catalysed by geranylgeranyl diphosphate synthase, type I: P5P27_11340.
Step 3: trans,trans-Farnesyl diphosphate + Isopentenyl diphosphate => Geranylgeranyl diphosphate. trans,trans-Farnesyl diphosphate + Isopentenyl diphosphate <=> Diphosphate + Geranylgeranyl diphosphate (R02061, EC 2.5.1.29). Catalysed by geranylgeranyl diphosphate synthase, type I: P5P27_11340.

Further reactions:
  Acetyl-CoA <=> Acetoacetyl-CoA. 2 Acetyl-CoA <=> CoA + Acetoacetyl-CoA (R00238, EC 2.3.1.9). Catalysed by acetyl-CoA C-acetyltransferase: P5P27_04145, P5P27_05985, P5P27_06905, P5P27_13935, P5P27_16315, P5P27_18260, P5P27_00360, P5P27_00555, P5P27_00745, P5P27_01190, P5P27_01215.
  Geranyl diphosphate + Isopentenyl diphosphate => 2-cis,6-trans-Farnesyl diphosphate. Geranyl diphosphate + Isopentenyl diphosphate <=> 2-cis,6-trans-Farnesyl diphosphate + Diphosphate (R08528, EC 2.5.1.68). Catalysed by short-chain Z-isoprenyl diphosphate synthase: P5P27_04225.
  1-Hydroxy-2-methyl-2-butenyl 4-diphosphate => Dimethylallyl diphosphate. Dimethylallyl diphosphate + 2 Oxidized ferredoxin + H2O <=> 1-Hydroxy-2-methyl-2-butenyl 4-diphosphate + 2 Reduced ferredoxin + 2 H+ (R08210, EC 1.17.7.4). Catalysed by 4-hydroxy-3-methylbut-2-en-1-yl diphosphate reductase: P5P27_04330.
  trans,trans-Farnesyl diphosphate => di-trans,poly-cis-Undecaprenyl diphosphate. trans,trans-Farnesyl diphosphate + 8 Isopentenyl diphosphate <=> di-trans,poly-cis-Undecaprenyl diphosphate + 8 Diphosphate (R06447, EC 2.5.1.31). Catalysed by undecaprenyl diphosphate synthase: P5P27_12975.

Name of this pathway: Terpenoid backbone biosynthesis - Gordonia sihwensis
KEGG pathway gsi00900
Class: Metabolism > Metabolism of terpenoids and polyketides
